MapMan bin: Cytoskeleton organisation > endoplasmic reticulum-cytoskeleton-plasma membrane interface > contact site protein (VAP27)
Species: Glycine max
Database: MapMan bin assignment (PLAZA 5.0)
Identifier: 20.7.1
Parent bin: Cytoskeleton organisation > endoplasmic reticulum-cytoskeleton-plasma membrane interface

Genes assigned to this bin (15):
- LOC100305725 (uncharacterized LOC100305725)
- LOC100305949 (uncharacterized LOC100305949)
- LOC100527687 (vesicle-associated protein)
- LOC100779655 (vesicle-associated protein 1-2)
- LOC100779920 (vesicle-associated protein 2-2)
- LOC100783454 (vesicle-associated protein 2-2)
- LOC100791280 (vesicle-associated protein 1-2)
- LOC100792882 (vesicle-associated protein 2-1)
- LOC100794270 (vesicle-associated protein 2-1)
- LOC100794670 (vesicle-associated protein 2-2-like)
- LOC100798247 (vesicle-associated protein 1-2)
- LOC100801987 (vesicle-associated protein 2-2-like)
- LOC100805159 (vesicle-associated protein 1-2)
- LOC100816526 (vesicle-associated protein 1-3-like)
- LOC100820122 (vesicle-associated protein 2-1)
